Dopamine biosynthesis in Chloroceryle aenea

Class: Catecholamine biosynthesis. Proteins placed by automatic annotation (unreviewed entries).

Other members. Genes: Th_1 (CHLAEN_R07388, A0A7K9UCA8)
